Signaling by Receptor Tyrosine Kinases

Organism: Xenopus tropicalis
Source: Reactome R-XTR-9006934

Inferred computationally, by protein orthology, from the curated human pathway; names of forms and residue numbers follow that pathway's proteins.

Part of: Signaling Pathways
Contains the pathways:
- Signaling by Insulin receptor
- Signaling by SCF-KIT
- Signaling by Type 1 Insulin-like Growth Factor 1 Receptor (IGF1R)
- Signaling by EGFR
- Signaling by NTRKs
- Signaling by ERBB2
- Signaling by MST1
- Signaling by VEGF
- Signaling by ERBB4
- Signaling by LTK
- Signaling by ALK
- Signaling by FGFR
- Signaling by MET
- Signaling by PDGF

References, PMID: 20602996, 15520807, 17604717, 16260143, 17496910

Members (sub-pathways included) (263): 6771, 6779, 6786, 7748, 8371, 8713, 8966, 9132, 9172, A0A803J6M0, A0A803JX40, C113802, C119619, LOC101732936, aamp, alkal1, alkal2, anos1, aph1a, areg, arhgef7, atp6ap1.2, atp6v0a1, atp6v0a2, atp6v0a4, atp6v0b, atp6v0d1, atp6v0d2, atp6v0e1, atp6v1a, atp6v1b1, atp6v1b2, atp6v1c1, atp6v1c2, atp6v1d, atp6v1e1, atp6v1f, atp6v1g1, atp6v1g3, atp6v1h, axl, bcar1, bdnf, btc, cdc42, cdh5, cilp, col4a1, col7a1, col9a1, col9a2, col9a3, creb1, crk, ctnna1, ctnnb1, ctnnd1, ctsd, ctsg, cyba, cybb, dock1, dock7, dusp4, dusp6, dusp7, egf, egfr, elmo1, elmo2, ep300, erbb4, esr1, fes, fgf1, fgf10, fgf16, fgf19, fgf2, fgf22, fgf23.2, fgf3, fgf4, fgf5, fgf6, fgf8, fgf9, fgfbp1, fgfbp2, fgfbp3, fgfr1, fgfr2, fgfr3, fgfr4, fgfrl1, flrt1, flrt2, flrt3, flt3, flt4, frs2, frs3, furin, fyn, gab1, gab2, galnt3, gga3, gipc1, grap, grap2, grb10, grb2, grb7, gtf2f1, gtf2f2, hbegf, hdac1, hdac2, hdac3, hgf, hgfac, hnrnpa1, hpn, hsp90aa1.2, ide, igf1, igf1r, igf2, insr, irs1, itch, itgav, itgb1, itgb3, jak2, jak3, jup, kdr, kidins220, kit, kitlg, kl, klb, lck, ltk, lyn, mapk1, mapk11, mapk12, mapk14, mdk, met, mknk1, mmp9.2, mst1, ncbp1, ncbp2, ncf1, ncf2, ncf4, nck1, nck2, ncstn, ngf, nrp1, ntf4, ntrk1, ntrk2, pag1, pak1, pak2, pak3, pcsk5, pcsk6, pde3b, pdgfb, pdgfc, pdgfd, pdgfra, pdgfrb, pdpk1, pik3ca, pik3cb, pik3r1, pik3r2, pik3r3, plat, plcg1, plg, polr2b, polr2c, polr2d, polr2e, polr2f, polr2h, polr2i, polr2j, polr2k, ppp2ca, ppp2cb, ppp2r1a, prkaca, prkcb, prkcd, psen1, psen2, psenen, ptbp1, ptpn1, ptpn11, ptpn12, ptpn18, ptpn2, ptpn6, ralgds, rap1b, rapgef1, rasa1, rhoa, rock1, rock2, rps27a, rps6ka1, rps6ka2, rps6ka3, sack1b, sack1d, sh2b2, sh2b3, sh2d2a, shb, shc2, shc3, sos1, sphk1, spint2, spry1, spry2, src, stat1, stat5b, stat6, tcirg1, tec, tgfa, tgfbr3, thbs1, thbs2, thbs3, thbs4, tns4, uba52, ubc, vav1, vav3, vegfa, vegfb, vegfd, vrk3, wwp1, yap1, yes1